Organism: Petunia axillaris
Source: MapMan bin assignment (PLAZA 5.0)

Genes assigned to this bin (6):
Peaxi162Scf00297g01027, Peaxi162Scf00357g00065, Peaxi162Scf00467g00915, Peaxi162Scf00745g00861, Peaxi162Scf00815g00342, Peaxi162Scf00952g00110

MapMan bin: Vesicle trafficking > post-Golgi trafficking > coat protein recruiting > ARF-GTPase
Identifier: 22.3.2.1
Parent bin: Vesicle trafficking > post-Golgi trafficking > coat protein recruiting
